Organism: Phenylobacterium zucineum HLK1. Proteins placed by automatic annotation (unreviewed entries).

Sub-pathway: 5-aminolevulinate from glycine
Step 1 of 1: 5-aminolevulinate synthase (EC 2.3.1.37). Genes: PHZ_c2795 (B4R886), hemA (PHZ_c1677, B4RB37)
  succinyl-CoA + glycine + H(+) = 5-aminolevulinate + CO2 + CoA [RHEA:12921]

Sub-pathway: coproporphyrinogen-III from 5-aminolevulinate
Step 1 of 4: porphobilinogen synthase (EC 4.2.1.24). Genes: hemB (PHZ_c1682, B4RB42)
  2 5-aminolevulinate = porphobilinogen + 2 H2O + H(+) [RHEA:24064]

Sub-pathway: protoporphyrinogen-IX from coproporphyrinogen-III (AdoMet route)
Step 1 of 1: coproporphyrinogen dehydrogenase (EC 1.3.98.3). Genes: hemN (PHZ_c2806, B4R897)
  coproporphyrinogen III + 2 S-adenosyl-L-methionine = protoporphyrinogen IX + 2 5'-deoxyadenosine + 2 L-methionine + 2 CO2 [RHEA:15425]

Sub-pathway: protoporphyrinogen-IX from coproporphyrinogen-III (O2 route)
Step 1 of 1: coproporphyrinogen oxidase (EC 1.3.3.3). Genes: hemF (PHZ_c2874, B4R8R8)
  coproporphyrinogen III + O2 + 2 H(+) = protoporphyrinogen IX + 2 CO2 + 2 H2O [RHEA:18257]

Sub-pathway: protoporphyrin-IX from protoporphyrinogen-IX
Step 1 of 1. Genes: PHZ_c3532 (B4RD09)
  protoporphyrinogen IX + 3 A = protoporphyrin IX + 3 AH2 [RHEA:62000]

Pathway: protoporphyrin-IX biosynthesis (porphyrin-containing compound metabolism) in Phenylobacterium zucineum HLK1.
